D-ribose degradation in Catenibacillus scindens

Class: Carbohydrate metabolism. Proteins placed by automatic annotation (unreviewed entries).

Sub-pathway: D-ribose 5-phosphate from beta-D-ribopyranose
Step 2 of 2: ribokinase (EC 2.7.1.15). Genes: rbsK (HNP82_002094, A0A7W8M5D5)
  D-ribose + ATP = D-ribose 5-phosphate + ADP + H(+) [RHEA:13697]
